Folate biosynthesis - Eubacterium ventriosum
KEGG pathway evn00790
Organism: Eubacterium ventriosum (Prokaryotes > Bacteria > Clostridia > Eubacterium)
Derived from the reference map by orthology, which does not show that the pathway is active here.
Class: Metabolism > Metabolism of cofactors and vitamins

Reactions
GTP => Formamidopyrimidine nucleoside triphosphate. GTP + H2O <=> Formamidopyrimidine nucleoside triphosphate (R00428, EC 3.5.4.16). Catalysed by GTP cyclohydrolase IA: folE (NQ558_11750).
Formamidopyrimidine nucleoside triphosphate => 2,5-Diaminopyrimidine nucleoside triphosphate. Formamidopyrimidine nucleoside triphosphate + H2O <=> 2,5-Diaminopyrimidine nucleoside triphosphate + Formate (R05046, EC 3.5.4.16). Catalysed by GTP cyclohydrolase IA: folE.
2,5-Diaminopyrimidine nucleoside triphosphate <=> 2,5-Diamino-6-(5'-triphosphoryl-3',4'-trihydroxy-2'-oxopentyl)-amino-4-oxopyrimidine (R05048, EC 3.5.4.16). Catalysed by GTP cyclohydrolase IA: folE.
2,5-Diamino-6-(5'-triphosphoryl-3',4'-trihydroxy-2'-oxopentyl)-amino-4-oxopyrimidine => 7,8-Dihydroneopterin 3'-triphosphate. 7,8-Dihydroneopterin 3'-triphosphate + H2O <=> 2,5-Diamino-6-(5'-triphosphoryl-3',4'-trihydroxy-2'-oxopentyl)-amino-4-oxopyrimidine (R04639, EC 3.5.4.16). Catalysed by GTP cyclohydrolase IA: folE.
7,8-Dihydroneopterin => 6-(Hydroxymethyl)-7,8-dihydropterin. 7,8-Dihydroneopterin <=> Glycolaldehyde + 6-(Hydroxymethyl)-7,8-dihydropterin (R03504, EC 4.1.2.25). Catalysed by dihydroneopterin aldolase / 2-amino-4-hydroxy-6-hydroxymethyldihydropteridine diphosphokinase: folK (NQ558_11740).
6-(Hydroxymethyl)-7,8-dihydropterin => 6-Hydroxymethyl-7,8-dihydropterin diphosphate. ATP + 6-(Hydroxymethyl)-7,8-dihydropterin <=> AMP + 6-Hydroxymethyl-7,8-dihydropterin diphosphate (R03503, EC 2.7.6.3). Catalysed by dihydroneopterin aldolase / 2-amino-4-hydroxy-6-hydroxymethyldihydropteridine diphosphokinase: folK.
6-(Hydroxymethyl)-7,8-dihydropterin => Dihydropteroate. 6-(Hydroxymethyl)-7,8-dihydropterin + 4-Aminobenzoate <=> Dihydropteroate + H2O (R03066, EC 2.5.1.15). Catalysed by dihydropteroate synthase: folP (NQ558_11745).
6-Hydroxymethyl-7,8-dihydropterin diphosphate => Dihydropteroate. 6-Hydroxymethyl-7,8-dihydropterin diphosphate + 4-Aminobenzoate <=> Diphosphate + Dihydropteroate (R03067, EC 2.5.1.15). Catalysed by dihydropteroate synthase: folP.
Dihydrofolate <=> Tetrahydrofolate. Tetrahydrofolate + NAD+ <=> Dihydrofolate + NADH + H+ (R00936, EC 1.5.1.3). Catalysed by dihydrofolate reductase: NQ558_07445.
Dihydrofolate <=> Tetrahydrofolate. Tetrahydrofolate + NADP+ <=> Dihydrofolate + NADPH + H+ (R00939, EC 1.5.1.3). Catalysed by dihydrofolate reductase: NQ558_07445.
Dihydrofolate <=> Folate. Dihydrofolate + NAD+ <=> Folate + NADH + H+ (R02235, EC 1.5.1.3). Catalysed by dihydrofolate reductase: NQ558_07445.
Folate => Tetrahydrofolate. Tetrahydrofolate + 2 NAD+ <=> Folate + 2 NADH + 2 H+ (R00937, EC 1.5.1.3). Catalysed by dihydrofolate reductase: NQ558_07445.
Folate => Tetrahydrofolate. Tetrahydrofolate + 2 NADP+ <=> Folate + 2 NADPH + 2 H+ (R00940, EC 1.5.1.3). Catalysed by dihydrofolate reductase: NQ558_07445.
Dihydrofolate <=> Folate. Dihydrofolate + NADP+ <=> Folate + NADPH + H+ (R02236, EC 1.5.1.3). Catalysed by dihydrofolate reductase: NQ558_07445.
7,8-Dihydrobiopterin => Tetrahydrobiopterin. Tetrahydrobiopterin + NADP+ <=> 7,8-Dihydrobiopterin + NADPH + H+ (R11765, EC 1.5.1.3). Catalysed by dihydrofolate reductase: NQ558_07445.
